One subsystem of AGORA2 Bifidobacterium adolescentis ERR2221193, a genome-scale metabolic model of Bifidobacterium adolescentis ERR2221193, version 2.01: 154 reactions and 118 genes (part 1 of 2).

1. S-Propane-1,2-diol facilitated transport
   (S)-propane-1,2-diol [extracellular space] <-> (S)-propane-1,2-diol [cytosol]

2. 4-aminobenzoic acid transport via proton symport
   4-Aminobenzoate [extracellular space] + H+ [extracellular space] -> 4-Aminobenzoate [cytosol] + H+ [cytosol]

3. Acetaldehyde Reversible Transport
   Acetaldehyde [extracellular space] <-> Acetaldehyde [cytosol]
   MetaNetX MNXR95212

4. N-acetylglucosamine transport via proton symport irreversible
   N-acetyl-D-glucosamine [extracellular space] + H+ [extracellular space] -> N-acetyl-D-glucosamine [cytosol] + H+ [cytosol]

5. N-Acetyl-D-glucosamine transport via PEP:Pyr PTS, EC 2.7.1.69
   N-acetyl-D-glucosamine [extracellular space] + Phosphoenolpyruvate [cytosol] -> N-acetyl-D-glucosamine 6-phosphate(2-) [cytosol] + Pyruvate [cytosol]
   Genes: (ERR2221193.contigs.RAST.CDS.1114 or ERR2221193.contigs.RAST.CDS.3780) and unknown genes
   MetaNetX MNXR81468

6. acetate transporter
   Acetate [extracellular space] <-> Acetate [cytosol]

7. adenine transport in via proton symport
   Adenine [extracellular space] + H+ [extracellular space] -> Adenine [cytosol] + H+ [cytosol]

8. L-alanyl-L-aspartate transport via ABC system
   L-alanyl-L-aspartate [extracellular space] + ATP [cytosol] + H2O [cytosol] -> ADP [cytosol] + L-alanyl-L-aspartate [cytosol] + H+ [cytosol] + phosphate [cytosol]
   Genes: ERR2221193.contigs.RAST.CDS.3446 or ERR2221193.contigs.RAST.CDS.2926 or (ERR2221193.contigs.RAST.CDS.3048 or ERR2221193.contigs.RAST.CDS.2894 or ERR2221193.contigs.RAST.CDS.2270)
   MetaNetX MNXR66728

9. L-alanyl-L-glutamine transport via ABC system
   L-alanyl-L-glutamine [extracellular space] + ATP [cytosol] + H2O [cytosol] -> ADP [cytosol] + L-alanyl-L-glutamine [cytosol] + H+ [cytosol] + phosphate [cytosol]
   Genes: ERR2221193.contigs.RAST.CDS.3446 or ERR2221193.contigs.RAST.CDS.2926 or (ERR2221193.contigs.RAST.CDS.3048 or ERR2221193.contigs.RAST.CDS.2894 or ERR2221193.contigs.RAST.CDS.2270)
   MetaNetX MNXR66733

10. L-alanyl-L-glutamate transport via ABC system
   L-alanyl-L-glutamate [extracellular space] + ATP [cytosol] + H2O [cytosol] -> ADP [cytosol] + L-alanyl-L-glutamate [cytosol] + H+ [cytosol] + phosphate [cytosol]
   Genes: ERR2221193.contigs.RAST.CDS.3446 or ERR2221193.contigs.RAST.CDS.2926 or (ERR2221193.contigs.RAST.CDS.3048 or ERR2221193.contigs.RAST.CDS.2894 or ERR2221193.contigs.RAST.CDS.2270)
   MetaNetX MNXR27782

11. L-alanylglycine transport via ABC system
   L-alanylglycine [extracellular space] + ATP [cytosol] + H2O [cytosol] -> ADP [cytosol] + L-alanylglycine [cytosol] + H+ [cytosol] + phosphate [cytosol]
   Genes: ERR2221193.contigs.RAST.CDS.3446 or ERR2221193.contigs.RAST.CDS.2926 or (ERR2221193.contigs.RAST.CDS.3048 or ERR2221193.contigs.RAST.CDS.2270 or ERR2221193.contigs.RAST.CDS.2894)
   MetaNetX MNXR66734

12. L-alanyl-L-histidine transport via ABC system
   L-alanyl-L-histidine [extracellular space] + ATP [cytosol] + H2O [cytosol] -> ADP [cytosol] + L-alanyl-L-histidine [cytosol] + H+ [cytosol] + phosphate [cytosol]
   Genes: ERR2221193.contigs.RAST.CDS.3446 or ERR2221193.contigs.RAST.CDS.2926 or (ERR2221193.contigs.RAST.CDS.3048 or ERR2221193.contigs.RAST.CDS.2270 or ERR2221193.contigs.RAST.CDS.2894)
   MetaNetX MNXR66735

13. L-alanyl-L-leucine transport via ABC system
   L-alanyl-L-leucine [extracellular space] + ATP [cytosol] + H2O [cytosol] -> ADP [cytosol] + L-alanyl-L-leucine [cytosol] + H+ [cytosol] + phosphate [cytosol]
   Genes: ERR2221193.contigs.RAST.CDS.3446 or ERR2221193.contigs.RAST.CDS.2926 or (ERR2221193.contigs.RAST.CDS.3048 or ERR2221193.contigs.RAST.CDS.2894 or ERR2221193.contigs.RAST.CDS.2270)
   MetaNetX MNXR66736

14. L-alanyl-L-threonine transport via ABC system
   L-alanyl-L-threonine [extracellular space] + ATP [cytosol] + H2O [cytosol] -> ADP [cytosol] + L-alanyl-L-threonine [cytosol] + H+ [cytosol] + phosphate [cytosol]
   Genes: ERR2221193.contigs.RAST.CDS.3446 or ERR2221193.contigs.RAST.CDS.2926 or (ERR2221193.contigs.RAST.CDS.2270 or ERR2221193.contigs.RAST.CDS.2894 or ERR2221193.contigs.RAST.CDS.3048)
   MetaNetX MNXR79909

15. L-Alanine Reversible Transport via Proton Symport
   L-alanine [extracellular space] + H+ [extracellular space] <-> L-alanine [cytosol] + H+ [cytosol]
   MetaNetX MNXR95704

16. arbutin transport via PEP:Pyr PTS
   Arbutin [extracellular space] + Phosphoenolpyruvate [cytosol] -> Arbutin 6-phosphate [cytosol] + Pyruvate [cytosol]
   Genes: (ERR2221193.contigs.RAST.CDS.1114 or ERR2221193.contigs.RAST.CDS.3780) and ERR2221193.contigs.RAST.CDS.3568 and ERR2221193.contigs.RAST.CDS.3568 and ERR2221193.contigs.RAST.CDS.3568 and unknown gene
   MetaNetX MNXR27756

17. L-arabinose transport via ABC system, EC 3.6.3.17
   L-arabinose [extracellular space] + ATP [cytosol] + H2O [cytosol] -> ADP [cytosol] + L-arabinose [cytosol] + H+ [cytosol] + phosphate [cytosol]
   Genes: (ERR2221193.contigs.RAST.CDS.3130 or ERR2221193.contigs.RAST.CDS.2343 or ERR2221193.contigs.RAST.CDS.3093 or ERR2221193.contigs.RAST.CDS.1947 or ERR2221193.contigs.RAST.CDS.2633) and (ERR2221193.contigs.RAST.CDS.1945 or ERR2221193.contigs.RAST.CDS.3135 or ERR2221193.contigs.RAST.CDS.2631 or ERR2221193.contigs.RAST.CDS.2637 or ERR2221193.contigs.RAST.CDS.2718) and (ERR2221193.contigs.RAST.CDS.3944 or ERR2221193.contigs.RAST.CDS.2632 or ERR2221193.contigs.RAST.CDS.1946 or ERR2221193.contigs.RAST.CDS.3131 or ERR2221193.contigs.RAST.CDS.3094 or ERR2221193.contigs.RAST.CDS.3514 or ERR2221193.contigs.RAST.CDS.2342)
   MetaNetX MNXR774

18. L-aspartate reversible transport via proton symport
   L-aspartate [extracellular space] + H+ [extracellular space] <-> L-aspartate [cytosol] + H+ [cytosol]
   MetaNetX MNXR873

19. Bile acid transport, cholate
   Cholate [extracellular space] + H+ [extracellular space] <-> Cholate [cytosol] + H+ [cytosol]

20. Bile acid transport, chenodeoxycholate
   chenodeoxycholate [extracellular space] + H+ [extracellular space] <-> chenodeoxycholate [cytosol] + H+ [cytosol]

21. Biotin uptake via permease (reversible)
   Biotin [extracellular space] <-> Biotin [cytosol]

22. Biotin transport via ABC system
   ATP [cytosol] + Biotin [extracellular space] + H2O [cytosol] -> ADP [cytosol] + Biotin [cytosol] + H+ [cytosol] + phosphate [cytosol]
   Genes: ERR2221193.contigs.RAST.CDS.764 or ERR2221193.contigs.RAST.CDS.3685
   MetaNetX MNXR27598

23. Calcium transport via proton antiport, irreversible
   calcium(2+) [extracellular space] + H+ [cytosol] -> calcium(2+) [cytosol] + H+ [extracellular space]
   MetaNetX MNXR1036

24. cadmium transport out via ABC system, EC 3.6.3.3, 3.6.3.46
   ATP [cytosol] + Cadmium [cytosol] + H2O [cytosol] -> ADP [cytosol] + Cadmium [extracellular space] + H+ [cytosol] + phosphate [cytosol]
   Genes: ERR2221193.contigs.RAST.CDS.2252 or ERR2221193.contigs.RAST.CDS.2152
   MetaNetX MNXR19981

25. cadmium transport out via antiport, reversible
   Cadmium [cytosol] + H+ [extracellular space] + potassium [extracellular space] <-> Cadmium [extracellular space] + H+ [cytosol] + potassium [cytosol]
   Genes: ERR2221193.contigs.RAST.CDS.2950
   MetaNetX MNXR79902

26. potassium transport via uniport reversible (facilitated diffusion)
   potassium [extracellular space] <-> potassium [cytosol]
   MetaNetX MNXR3189

27. potassium proton antiporter irreversible
   H+ [extracellular space] + potassium [cytosol] -> H+ [cytosol] + potassium [extracellular space]
   Genes: ERR2221193.contigs.RAST.CDS.1606 or (ERR2221193.contigs.RAST.CDS.2651 or ERR2221193.contigs.RAST.CDS.1928) or (ERR2221193.contigs.RAST.CDS.2652 or ERR2221193.contigs.RAST.CDS.1097 or ERR2221193.contigs.RAST.CDS.1927 or ERR2221193.contigs.RAST.CDS.1648)

28. H+/K+ Gastric/Non-Gastric P-ATPase And ABC ATPase, EC 3.6.3.10, 3.6.3.12
   ATP [cytosol] + H2O [cytosol] + potassium [extracellular space] -> ADP [cytosol] + H+ [extracellular space] + potassium [cytosol] + phosphate [cytosol]
   Genes: ERR2221193.contigs.RAST.CDS.1646 or (ERR2221193.contigs.RAST.CDS.1645 or ERR2221193.contigs.RAST.CDS.2133) or ERR2221193.contigs.RAST.CDS.1647
   MetaNetX MNXR100657

29. Zinc transport out via antiport
   H+ [extracellular space] + potassium [extracellular space] + Zinc [cytosol] <-> H+ [cytosol] + potassium [cytosol] + Zinc [extracellular space]
   Genes: ERR2221193.contigs.RAST.CDS.2950
   MetaNetX MNXR27629

30. zinc transport via ABC system, EC 3.6.3.5
   ATP [cytosol] + H2O [cytosol] + Zinc [extracellular space] -> ADP [cytosol] + H+ [cytosol] + phosphate [cytosol] + Zinc [cytosol]
   Genes: ERR2221193.contigs.RAST.CDS.3164 and (ERR2221193.contigs.RAST.CDS.3161 or ERR2221193.contigs.RAST.CDS.3655) and ERR2221193.contigs.RAST.CDS.3163
   MetaNetX MNXR5385

31. Cellobiose transport via ATP transporter
   ATP [cytosol] + cellobiose [extracellular space] + H2O [cytosol] -> ADP [cytosol] + cellobiose [cytosol] + H+ [cytosol] + phosphate [cytosol]

32. L-cysteinylglycine transport via ABC system
   ATP [cytosol] + L-cysteinylglycine [extracellular space] + H2O [cytosol] -> ADP [cytosol] + L-cysteinylglycine [cytosol] + H+ [cytosol] + phosphate [cytosol]
   Genes: ERR2221193.contigs.RAST.CDS.3446 or ERR2221193.contigs.RAST.CDS.2926 or (ERR2221193.contigs.RAST.CDS.3048 or ERR2221193.contigs.RAST.CDS.2270 or ERR2221193.contigs.RAST.CDS.2894)
   MetaNetX MNXR1130

33. CO2 Transporter via Diffusion
   CO2 [extracellular space] <-> CO2 [cytosol]
   MetaNetX MNXR96810

34. cobalt transport in/out via permease (no H+)
   Co2+ [cytosol] <-> Co2+ [extracellular space]
   Genes: ERR2221193.contigs.RAST.CDS.55 or ERR2221193.contigs.RAST.CDS.1650 or ERR2221193.contigs.RAST.CDS.2527
   MetaNetX MNXR82021

35. L-cysteine reversible transport via proton symport
   L-cysteine [extracellular space] + H+ [extracellular space] <-> L-cysteine [cytosol] + H+ [cytosol]

36. M-diaminopimelic acid ABC transport
   meso-2,6-Diaminoheptanedioate [extracellular space] + ATP [cytosol] + H2O [cytosol] -> meso-2,6-Diaminoheptanedioate [cytosol] + ADP [cytosol] + H+ [cytosol] + phosphate [cytosol]
   MetaNetX MNXR1433

37. Deoxycholate exporter
   deoxycholic acid [cytosol] + H+ [cytosol] <-> deoxycholic acid [extracellular space] + H+ [extracellular space]

38. Dextrin uptake via ABC transporter
   ATP [cytosol] + Dextrin [extracellular space] + H2O [cytosol] -> ADP [cytosol] + Dextrin [cytosol] + H+ [cytosol] + phosphate [cytosol]

39. Dimethylamine transport via proton symport, reversible
   Dimethylamine [extracellular space] + H+ [extracellular space] <-> Dimethylamine [cytosol] + H+ [cytosol]

40. ethanol reversible transport via proton symport
   Ethanol [extracellular space] + H+ [extracellular space] <-> Ethanol [cytosol] + H+ [cytosol]

41. iron (II) transport via ABC system
   ATP [cytosol] + Fe2+ [extracellular space] + H2O [cytosol] -> ADP [cytosol] + Fe2+ [cytosol] + H+ [cytosol] + phosphate [cytosol]
   Genes: ERR2221193.contigs.RAST.CDS.1140 or ERR2221193.contigs.RAST.CDS.1706 or ERR2221193.contigs.RAST.CDS.1196 or ERR2221193.contigs.RAST.CDS.3293
   MetaNetX MNXR2211

42. iron (III) transport via ABC system, EC 3.6.3.30
   ATP [cytosol] + Fe3+ [extracellular space] + H2O [cytosol] -> ADP [cytosol] + Fe3+ [cytosol] + H+ [cytosol] + phosphate [cytosol]
   MetaNetX MNXR2227

43. Folate secretion
   Folate [cytosol] -> Folate [extracellular space]

44. formate transport in via proton symport
   Formate [extracellular space] + H+ [extracellular space] <-> Formate [cytosol] + H+ [cytosol]
   Genes: ERR2221193.contigs.RAST.CDS.1209
   MetaNetX MNXR2278

45. D-fructose transport via PEP:Pyr PTS
   D-Fructose [extracellular space] + Phosphoenolpyruvate [cytosol] -> D-Fructose 1-phosphate [cytosol] + Pyruvate [cytosol]
   Genes: ERR2221193.contigs.RAST.CDS.1116 and ERR2221193.contigs.RAST.CDS.1116 and (ERR2221193.contigs.RAST.CDS.1114 or ERR2221193.contigs.RAST.CDS.3780) and unknown gene and ERR2221193.contigs.RAST.CDS.1116
   MetaNetX MNXR82881

46. Transport of D-Fructose via Uniport
   D-Fructose [extracellular space] <-> D-Fructose [cytosol]
   MetaNetX MNXR99663

47. L-fucose transport via proton symport (2 per proton)
   2 L-fucose [extracellular space] + H+ [extracellular space] <-> 2 L-fucose [cytosol] + H+ [cytosol]

48. fumarate irreversible transport via symport
   Fumarate [extracellular space] + H+ [extracellular space] -> Fumarate [cytosol] + H+ [cytosol]

49. Galactitol transport via PEP:Pyr PTS
   galactitol [extracellular space] + Phosphoenolpyruvate [cytosol] -> Galactitol 1-phosphate [cytosol] + Pyruvate [cytosol]
   Genes: unknown gene and (ERR2221193.contigs.RAST.CDS.3780 or ERR2221193.contigs.RAST.CDS.1114) and unknown genes
   MetaNetX MNXR2532

50. D-galactose transport via ABC system, EC 3.6.3.17
   ATP [cytosol] + D-Galactose [extracellular space] + H2O [cytosol] -> ADP [cytosol] + D-Galactose [cytosol] + H+ [cytosol] + phosphate [cytosol]
   MetaNetX MNXR50923

51. D-glucosamine transport via PEP:Pyr PTS
   D-Glucosamine [extracellular space] + Phosphoenolpyruvate [cytosol] -> D-Glucosamine 6-phosphate [cytosol] + Pyruvate [cytosol]
   Genes: unknown gene and (ERR2221193.contigs.RAST.CDS.1114 or ERR2221193.contigs.RAST.CDS.3780)
   MetaNetX MNXR2545

52. glucuronate transport in via proton symport
   D-glucuronate [extracellular space] + H+ [extracellular space] <-> D-glucuronate [cytosol] + H+ [cytosol]
   MetaNetX MNXR2684

53. D-glucose transport via ABC system, EC 3.6.3.17
   ATP [cytosol] + D-glucose [extracellular space] + H2O [cytosol] -> ADP [cytosol] + D-glucose [cytosol] + H+ [cytosol] + phosphate [cytosol]
   Genes: (ERR2221193.contigs.RAST.CDS.2718 or ERR2221193.contigs.RAST.CDS.2637 or ERR2221193.contigs.RAST.CDS.2631 or ERR2221193.contigs.RAST.CDS.1945 or ERR2221193.contigs.RAST.CDS.3135) and (ERR2221193.contigs.RAST.CDS.1946 or ERR2221193.contigs.RAST.CDS.3131 or ERR2221193.contigs.RAST.CDS.3944 or ERR2221193.contigs.RAST.CDS.2632 or ERR2221193.contigs.RAST.CDS.3514 or ERR2221193.contigs.RAST.CDS.2342 or ERR2221193.contigs.RAST.CDS.3094) and (ERR2221193.contigs.RAST.CDS.3130 or ERR2221193.contigs.RAST.CDS.3093 or ERR2221193.contigs.RAST.CDS.1947 or ERR2221193.contigs.RAST.CDS.2343 or ERR2221193.contigs.RAST.CDS.2633)
   MetaNetX MNXR93922

54. D-glucose transport via PEP:Pyr PTS
   D-glucose [extracellular space] + Phosphoenolpyruvate [cytosol] -> D-Glucose 6-phosphate [cytosol] + Pyruvate [cytosol]
   Genes: unknown genes and (ERR2221193.contigs.RAST.CDS.3780 or ERR2221193.contigs.RAST.CDS.1114) and unknown gene
   MetaNetX MNXR93928

55. D-glucose transport in via proton symport
   D-glucose [extracellular space] + H+ [extracellular space] -> D-glucose [cytosol] + H+ [cytosol]
   Genes: ERR2221193.contigs.RAST.CDS.3017
   MetaNetX MNXR93933

56. L-glutamine transport via ABC system, EC 3.6.3.21
   ATP [cytosol] + L-glutamine [extracellular space] + H2O [cytosol] -> ADP [cytosol] + L-glutamine [cytosol] + H+ [cytosol] + phosphate [cytosol]
   Genes: ERR2221193.contigs.RAST.CDS.3332 and ERR2221193.contigs.RAST.CDS.3333 and ERR2221193.contigs.RAST.CDS.3333
   MetaNetX MNXR2704

57. Glycyl-L-asparagine transport via ABC system
   ATP [cytosol] + Glycyl-L-asparagine [extracellular space] + H2O [cytosol] -> ADP [cytosol] + Glycyl-L-asparagine [cytosol] + H+ [cytosol] + phosphate [cytosol]
   Genes: ERR2221193.contigs.RAST.CDS.3446 or ERR2221193.contigs.RAST.CDS.2926 or (ERR2221193.contigs.RAST.CDS.2270 or ERR2221193.contigs.RAST.CDS.2894 or ERR2221193.contigs.RAST.CDS.3048)
   MetaNetX MNXR66738

58. Glycyl-L-aspartate transport via ABC system
   ATP [cytosol] + Glycyl-L-aspartate [extracellular space] + H2O [cytosol] -> ADP [cytosol] + Glycyl-L-aspartate [cytosol] + H+ [cytosol] + phosphate [cytosol]
   Genes: ERR2221193.contigs.RAST.CDS.3446 or ERR2221193.contigs.RAST.CDS.2926 or (ERR2221193.contigs.RAST.CDS.3048 or ERR2221193.contigs.RAST.CDS.2270 or ERR2221193.contigs.RAST.CDS.2894)
   MetaNetX MNXR66732

59. Gly-Cys ABC transporter
   ATP [cytosol] + Gly-Cys [extracellular space] + H2O [cytosol] -> ADP [cytosol] + Gly-Cys [cytosol] + H+ [cytosol] + phosphate [cytosol]
   Genes: ERR2221193.contigs.RAST.CDS.3446 or ERR2221193.contigs.RAST.CDS.2926 or (ERR2221193.contigs.RAST.CDS.3048 or ERR2221193.contigs.RAST.CDS.2270 or ERR2221193.contigs.RAST.CDS.2894)
   MetaNetX MNXR29608

60. Glycerol Transport via Channel
   Glycerol [cytosol] <-> Glycerol [extracellular space]
   Genes: ERR2221193.contigs.RAST.CDS.2242
   MetaNetX MNXR100343

61. Glycyl-L-glutamine transport via ABC system
   ATP [cytosol] + Glycyl-L-glutamine [extracellular space] + H2O [cytosol] -> ADP [cytosol] + Glycyl-L-glutamine [cytosol] + H+ [cytosol] + phosphate [cytosol]
   Genes: ERR2221193.contigs.RAST.CDS.3446 or ERR2221193.contigs.RAST.CDS.2926 or (ERR2221193.contigs.RAST.CDS.2270 or ERR2221193.contigs.RAST.CDS.2894 or ERR2221193.contigs.RAST.CDS.3048)
   MetaNetX MNXR66739

62. Glycyl-L-glutamate transport via ABC system
   ATP [cytosol] + Glycyl-L-glutamate [extracellular space] + H2O [cytosol] -> ADP [cytosol] + Glycyl-L-glutamate [cytosol] + H+ [cytosol] + phosphate [cytosol]
   Genes: ERR2221193.contigs.RAST.CDS.3446 or ERR2221193.contigs.RAST.CDS.2926 or (ERR2221193.contigs.RAST.CDS.2894 or ERR2221193.contigs.RAST.CDS.2270 or ERR2221193.contigs.RAST.CDS.3048)
   MetaNetX MNXR66729

63. Transport of Glycylleucine by the Apical Pept1 Amino Acid Transporters
   Glycylleucine [extracellular space] + H+ [extracellular space] -> Glycylleucine [cytosol] + H+ [cytosol]
   Genes: ERR2221193.contigs.RAST.CDS.3446 or ERR2221193.contigs.RAST.CDS.2926 or (ERR2221193.contigs.RAST.CDS.2894 or ERR2221193.contigs.RAST.CDS.2270 or ERR2221193.contigs.RAST.CDS.3048)
   MetaNetX MNXR100350

64. Glycyl-L-methionine transport via ABC system
   ATP [cytosol] + Glycyl-L-methionine [extracellular space] + H2O [cytosol] -> ADP [cytosol] + Glycyl-L-methionine [cytosol] + H+ [cytosol] + phosphate [cytosol]
   Genes: ERR2221193.contigs.RAST.CDS.3446 or ERR2221193.contigs.RAST.CDS.2926 or (ERR2221193.contigs.RAST.CDS.3048 or ERR2221193.contigs.RAST.CDS.2270 or ERR2221193.contigs.RAST.CDS.2894)
   MetaNetX MNXR66730

65. Glycyl-L-phenylalanine transport via ABC system
   ATP [cytosol] + Glycylphenylalanine [extracellular space] + H2O [cytosol] -> ADP [cytosol] + Glycylphenylalanine [cytosol] + H+ [cytosol] + phosphate [cytosol]
   Genes: ERR2221193.contigs.RAST.CDS.3446 or ERR2221193.contigs.RAST.CDS.2926 or (ERR2221193.contigs.RAST.CDS.3048 or ERR2221193.contigs.RAST.CDS.2894 or ERR2221193.contigs.RAST.CDS.2270)
   MetaNetX MNXR29610

66. Glycyl-L-proline transport via ABC system
   ATP [cytosol] + Glycylproline [extracellular space] + H2O [cytosol] -> ADP [cytosol] + Glycylproline [cytosol] + H+ [cytosol] + phosphate [cytosol]
   Genes: ERR2221193.contigs.RAST.CDS.3446 or ERR2221193.contigs.RAST.CDS.2926 or (ERR2221193.contigs.RAST.CDS.2270 or ERR2221193.contigs.RAST.CDS.2894 or ERR2221193.contigs.RAST.CDS.3048)
   MetaNetX MNXR27780

67. Glycyl-L-tyrosine transport via ABC system
   ATP [cytosol] + Glycyl-L-tyrosine [extracellular space] + H2O [cytosol] -> ADP [cytosol] + Glycyl-L-tyrosine [cytosol] + H+ [cytosol] + phosphate [cytosol]
   Genes: ERR2221193.contigs.RAST.CDS.3446 or ERR2221193.contigs.RAST.CDS.2926 or (ERR2221193.contigs.RAST.CDS.3048 or ERR2221193.contigs.RAST.CDS.2894 or ERR2221193.contigs.RAST.CDS.2270)
   MetaNetX MNXR29611

68. guanine transport in via proton symport
   Guanine [extracellular space] + H+ [extracellular space] -> Guanine [cytosol] + H+ [cytosol]

69. H2O Transport via Diffusion
   H2O [extracellular space] <-> H2O [cytosol]
   MetaNetX MNXR98641

70. Heme transport via ABC system, EC 3.6.3.41
   ATP [cytosol] + H2O [cytosol] + Protoheme [extracellular space] -> ADP [cytosol] + H+ [cytosol] + Protoheme [cytosol] + phosphate [cytosol]
   MetaNetX MNXR76153

71. Mercury (Hg+2) ABC transporter
   ATP [cytosol] + H2O [cytosol] + Hg2+ [cytosol] -> ADP [cytosol] + H+ [cytosol] + Hg2+ [extracellular space] + phosphate [cytosol]
   Genes: ERR2221193.contigs.RAST.CDS.2152 or ERR2221193.contigs.RAST.CDS.2252
   MetaNetX MNXR2956

72. L-histidine reversible transport via proton symport
   H+ [extracellular space] + L-histidine [extracellular space] <-> H+ [cytosol] + L-histidine [cytosol]
   MetaNetX MNXR2972

73. Hypoxanthine Transport
   Hypoxanthine [extracellular space] <-> Hypoxanthine [cytosol]
   Genes: ERR2221193.contigs.RAST.CDS.325
   MetaNetX MNXR100749

74. L-isoleucine transport via ABC system
   ATP [cytosol] + H2O [cytosol] + L-isoleucine [extracellular space] -> ADP [cytosol] + H+ [cytosol] + L-isoleucine [cytosol] + phosphate [cytosol]
   Genes: (ERR2221193.contigs.RAST.CDS.3890 or ERR2221193.contigs.RAST.CDS.3486) or (ERR2221193.contigs.RAST.CDS.3889 or ERR2221193.contigs.RAST.CDS.3490) or (ERR2221193.contigs.RAST.CDS.3488 or ERR2221193.contigs.RAST.CDS.3892) or (ERR2221193.contigs.RAST.CDS.3487 or ERR2221193.contigs.RAST.CDS.3891) or (ERR2221193.contigs.RAST.CDS.3489 or ERR2221193.contigs.RAST.CDS.3893)
   MetaNetX MNXR3094

Subsystem: Transport, extracellular